Halobacillus halophilus DSM 2266

Carbohydrate-active enzymes of this genome, by CAZy family (locus or protein name [GenBank protein]).
Taxonomy ID: 866895
Lineage: cellular organisms; Bacteria; Bacillati; Bacillota; Bacilli; Caryophanales; Bacillaceae; Halobacillus; Halobacillus halophilus
Glycoside Hydrolases (GH) in 35 proteins; GlycosylTransferases (GT) in 35 proteins; Polysaccharide Lyases (PL) in 1 proteins; Carbohydrate Esterases (CE) in 7 proteins; Carbohydrate-Binding Modules (CBM) in 20 proteins

GH1 (1): HBHAL_4213 (BglA) [CCG46555.1]
GH2 (1): HBHAL_4518 [CCG46858.1]
GH3 (1): HBHAL_4869 (YbbD) [CCG47207.1]
GH3+GH171 (1): HBHAL_2473 (YbbC) [CCG44816.1]
GH4 (1): HBHAL_1471 [CCG43843.1]
GH13 (5): HBHAL_2269 [CCG44620.1]; HBHAL_2478 (Mall1) [CCG44821.1]; HBHAL_4171 (Mall2) [CCG46513.1]; HBHAL_4740 (Mall3) [CCG47078.1]; HBHAL_4835 (TreA) [CCG47173.1]
GH13+CBM20 (1): HBHAL_4101 (AmyA) [CCG46443.1]
GH16+CBM4+CBM4+CBM4 (1): HBHAL_4209 [CCG46551.1]
GH23 (6): HBHAL_1340 (YjbJ) [CCG43714.1]; HBHAL_1640 [CCG44007.1]; HBHAL_2543 [CCG44889.1]; HBHAL_4218 [CCG46560.1]; HBHAL_4702 [CCG47040.1]; HBHAL_4581 [CCG46919.1]
GH30 (2): HBHAL_1426 [CCG43797.1]; HBHAL_4388 (SrfJ) [CCG46728.1]
GH32 (2): HBHAL_4782 [CCG47120.1]; HBHAL_2253 [CCG44606.1]
GH36 (1): HBHAL_4536 (AgA) [CCG46874.1]
GH42 (1): HBHAL_4531 (LacZ) [CCG46869.1]
GH43+CBM91 (1): HBHAL_1950 (XynB) [CCG44311.1]
GH73 (1): HBHAL_4451 [CCG46791.1]
GH161 (1): HBHAL_1425 [CCG43796.1]
GHnc (1): HBHAL_4104 [CCG46446.1]
GT2 (8): HBHAL_2764 [CCG45112.1]; HBHAL_1189 (CsbB) [CCG43568.1]; HBHAL_1967 [CCG44328.1]; HBHAL_1983 [CCG44344.1]; HBHAL_2435 [CCG44779.1]; HBHAL_4549 [CCG46887.1]; HBHAL_2335 [CCG44682.1]; HBHAL_3431 [CCG45775.1]
GT4 (12): HBHAL_1965 (EpsD) [CCG44326.1]; HBHAL_1966 [CCG44327.1]; HBHAL_1974 [CCG44335.1]; HBHAL_1975 [CCG44336.1]; HBHAL_2436 (possible fragment) [CCG44780.1]; HBHAL_3259 [CCG45605.1]; HBHAL_3365 [CCG45710.1]; HBHAL_4108 [CCG46450.1]; HBHAL_4424 [CCG46764.1]; HBHAL_4472 [CCG46812.1]; HBHAL_3172 [CCG45517.1]; HBHAL_4430 [CCG46770.1]
GT5 (1): HBHAL_4990 (GlgA) [CCG47327.1]
GT26 (2): HBHAL_4452 [CCG46792.1]; HBHAL_4468 [CCG46808.1]
GT28 (1): HBHAL_2116 [CCG44471.1]
GT35 (1): HBHAL_4989 (GlgP) [CCG47326.1]
GT51 (4): HBHAL_4651 (PbpG) [CCG46989.1]; HBHAL_2228 [CCG44581.1]; HBHAL_3247 [CCG45592.1]; HBHAL_3804 [CCG46148.1]
GT119 (3): HBHAL_2876 [CCG45224.1]; HBHAL_2831 (FtsW) [CCG45179.1]; HBHAL_2329 [CCG44676.1]
GT121 (1): HBHAL_4419 [CCG46759.1]
GT122 (1): HBHAL_1968 (YveQ) [CCG44329.1]
GTnc (1): HBHAL_1438 [CCG43810.1]
PL12 (1): HBHAL_4425 [CCG46765.1]
CE4 (5): HBHAL_1172 [CCG43553.1]; HBHAL_1867 [CCG44230.1]; HBHAL_3085 [CCG45432.1]; HBHAL_4281 [CCG46622.1]; HBHAL_4803 [CCG47141.1]
CE4+CBM50+CBM50+CBM50 (1): HBHAL_1560 [CCG43929.1]
CE9 (1): HBHAL_1720 [CCG44086.1]
CBM34+GH13 (2): HBHAL_4116 [CCG46458.1]; HBHAL_4988 [CCG47325.1]
CBM41+CBM48+GH13 (1): HBHAL_2962 (PulA) [CCG45310.1]
CBM50 (5): HBHAL_3651 [CCG45996.1]; HBHAL_3401 (YkuD) [CCG45745.1]; HBHAL_1220 [CCG43597.1]; HBHAL_1267 [CCG43644.1]; HBHAL_2110 [CCG44466.1]
CBM50+CBM50 (4): HBHAL_1266 (Yoch2) [CCG43643.1]; HBHAL_2055 (Lyte1) [CCG44416.1]; HBHAL_3189 (Yoch1) [CCG45534.1]; HBHAL_2017 [CCG44378.1]
CBM50+CBM50+CBM50+GH18 (1): HBHAL_4157 [CCG46499.1]
CBM50+CBM50+GH18 (1): HBHAL_1034 [CCG43420.1]
CBMnc+GH13 (1): HBHAL_4993 [CCG47330.1]